Pathway: Lysine biosynthesis - Woeseia oceani
KEGG pathway woc00300
Organism: Woeseia oceani (Prokaryotes > Bacteria > other Gammaproteobacteria > Woeseia)
Derived from the reference map by orthology, which does not show that the pathway is active here.
Class: Metabolism > Amino acid metabolism

[Lysine biosynthesis, succinyl-DAP pathway, aspartate => lysine (module M00016, complete in this genome)]
(1) L-Aspartate => 4-Phospho-L-aspartate. ATP + L-Aspartate <=> ADP + 4-Phospho-L-aspartate (R00480, EC 2.7.2.4). Catalysed by aspartate kinase: BA177_02645; bifunctional aspartokinase / homoserine dehydrogenase 1: BA177_08835; bifunctional diaminopimelate decarboxylase / aspartate kinase: BA177_09725.
(2) 4-Phospho-L-aspartate => L-Aspartate 4-semialdehyde. L-Aspartate 4-semialdehyde + Orthophosphate + NADP+ <=> 4-Phospho-L-aspartate + NADPH + H+ (R02291, EC 1.2.1.11). Catalysed by aspartate-semialdehyde dehydrogenase: BA177_06440.
(3) L-Aspartate 4-semialdehyde => (2S,4S)-4-Hydroxy-2,3,4,5-tetrahydrodipicolinate. L-Aspartate 4-semialdehyde + Pyruvate <=> (2S,4S)-4-Hydroxy-2,3,4,5-tetrahydrodipicolinate + H2O (R10147, EC 4.3.3.7). Catalysed by 4-hydroxy-tetrahydrodipicolinate synthase: BA177_11550, BA177_04355, BA177_02680, BA177_10515, BA177_00440.
(4) (2S,4S)-4-Hydroxy-2,3,4,5-tetrahydrodipicolinate => 2,3,4,5-Tetrahydrodipicolinate. 2,3,4,5-Tetrahydrodipicolinate + NAD+ + H2O <=> (2S,4S)-4-Hydroxy-2,3,4,5-tetrahydrodipicolinate + NADH + H+ (R04198, EC 1.17.1.8). Catalysed by 4-hydroxy-tetrahydrodipicolinate reductase: BA177_10185. Alternatively: 2,3,4,5-Tetrahydrodipicolinate + NADP+ + H2O <=> (2S,4S)-4-Hydroxy-2,3,4,5-tetrahydrodipicolinate + NADPH + H+ (R04199, EC 1.17.1.8). Catalysed by 4-hydroxy-tetrahydrodipicolinate reductase: BA177_10185.
(5) 2,3,4,5-Tetrahydrodipicolinate => N-Succinyl-2-L-amino-6-oxoheptanedioate. Succinyl-CoA + 2,3,4,5-Tetrahydrodipicolinate + H2O <=> CoA + N-Succinyl-2-L-amino-6-oxoheptanedioate (R04365, EC 2.3.1.117). Catalysed by 2,3,4,5-tetrahydropyridine-2,6-dicarboxylate N-succinyltransferase: BA177_07540.
(6) N-Succinyl-2-L-amino-6-oxoheptanedioate <=> N-Succinyl-LL-2,6-diaminoheptanedioate. N-Succinyl-LL-2,6-diaminoheptanedioate + 2-Oxoglutarate <=> N-Succinyl-2-L-amino-6-oxoheptanedioate + L-Glutamate (R04475, EC 2.6.1.17). Catalysed by acetylornithine/N-succinyldiaminopimelate aminotransferase: BA177_02140.
(7) N-Succinyl-LL-2,6-diaminoheptanedioate => LL-2,6-Diaminoheptanedioate. N-Succinyl-LL-2,6-diaminoheptanedioate + H2O <=> Succinate + LL-2,6-Diaminoheptanedioate (R02734, EC 3.5.1.18). Catalysed by succinyl-diaminopimelate desuccinylase: BA177_07510.
(8) LL-2,6-Diaminoheptanedioate <=> meso-2,6-Diaminoheptanedioate (R02735, EC 5.1.1.7). Catalysed by diaminopimelate epimerase: BA177_15825.
(9) meso-2,6-Diaminoheptanedioate => L-Lysine. meso-2,6-Diaminoheptanedioate <=> L-Lysine + CO2 (R00451, EC 4.1.1.20). Catalysed by bifunctional diaminopimelate decarboxylase / aspartate kinase: BA177_09725.

[Further reactions]
2-Oxoadipate <=> L-2-Aminoadipate. L-2-Aminoadipate + 2-Oxoglutarate <=> 2-Oxoadipate + L-Glutamate (R01939, EC 2.6.1.39). Catalysed by 2-aminoadipate transaminase: BA177_17425.
meso-2,6-Diaminoheptanedioate => UDP-N-acetylmuramoyl-L-alanyl-gamma-D-glutamyl-meso-2,6-diaminopimelate. ATP + UDP-N-acetylmuramoyl-L-alanyl-D-glutamate + meso-2,6-Diaminoheptanedioate <=> ADP + Orthophosphate + UDP-N-acetylmuramoyl-L-alanyl-gamma-D-glutamyl-meso-2,6-diaminopimelate (R02788, EC 6.3.2.13). Catalysed by UDP-N-acetylmuramoyl-L-alanyl-D-glutamate--2,6-diaminopimelate ligase: BA177_14185.
UDP-N-acetylmuramoyl-L-alanyl-gamma-D-glutamyl-meso-2,6-diaminopimelate => UDP-N-acetylmuramoyl-L-alanyl-D-glutamyl-6-carboxy-L-lysyl-D-alanyl-D-alanine. ATP + UDP-N-acetylmuramoyl-L-alanyl-gamma-D-glutamyl-meso-2,6-diaminopimelate + D-Alanyl-D-alanine <=> ADP + Orthophosphate + UDP-N-acetylmuramoyl-L-alanyl-D-glutamyl-6-carboxy-L-lysyl-D-alanyl-D-alanine (R04617, EC 6.3.2.10). Catalysed by UDP-N-acetylmuramoyl-tripeptide--D-alanyl-D-alanine ligase: BA177_14180.
L-Homoserine <=> L-Aspartate 4-semialdehyde. L-Homoserine + NAD+ <=> L-Aspartate 4-semialdehyde + NADH + H+ (R01773, EC 1.1.1.3). Catalysed by bifunctional aspartokinase / homoserine dehydrogenase 1: BA177_08835.
L-Homoserine <=> L-Aspartate 4-semialdehyde. L-Homoserine + NADP+ <=> L-Aspartate 4-semialdehyde + NADPH + H+ (R01775, EC 1.1.1.3). Catalysed by bifunctional aspartokinase / homoserine dehydrogenase 1: BA177_08835.

[Modules complete in this genome]
Lysine biosynthesis, succinyl-DAP pathway, aspartate => lysine (M00016)
